RNA processing > RNA homeostasis > mRNA deadenylation-dependent decay
Chenopodium quinoa, MapMan bin assignment (MapMan store resource 546)

Identifier: 16.4.3
Parent bin: RNA processing > RNA homeostasis
Child terms with annotated genes: RNA processing > RNA homeostasis > mRNA deadenylation-dependent decay > mRNA deadenylation (24); RNA processing > RNA homeostasis > mRNA deadenylation-dependent decay > mRNA decapping complex (12); RNA processing > RNA homeostasis > mRNA deadenylation-dependent decay > exoribonuclease (XRN4) (2); RNA processing > RNA homeostasis > mRNA deadenylation-dependent decay > XRN4-exoribonuclease cofactor (LARP1) (2); RNA processing > RNA homeostasis > mRNA deadenylation-dependent decay > mRNA decay factor (PAT1) (4); RNA processing > RNA homeostasis > mRNA deadenylation-dependent decay > mRNA helicase (DHH1/DDX6) (5); RNA processing > RNA homeostasis > mRNA deadenylation-dependent decay > exoribonuclease (SOV) (2)

RNA processing > RNA homeostasis > mRNA deadenylation-dependent decay > mRNA deadenylation (24):
- aur62038518-ra
- aur62025044-ra
- aur62032751-ra
- aur62019347-ra
- aur62015313-ra
- aur62036464-ra
- aur62003514-ra
- aur62038517-ra
- aur62013711-ra
- aur62025045-ra
- aur62006487-ra
- aur62032669-ra
- aur62001534-ra
- aur62017826-ra
- aur62006265-ra
- aur62006488-ra
- aur62020248-ra
- aur62027751-ra
- aur62017111-ra
- aur62027752-ra
- aur62006142-ra
- aur62004150-ra
- aur62035298-ra
- aur62006483-ra

RNA processing > RNA homeostasis > mRNA deadenylation-dependent decay > mRNA decapping complex (12):
- aur62006241-ra
- aur62001525-ra
- aur62037754-ra
- aur62008958-ra
- aur62017166-ra
- aur62020258-ra
- aur62007742-ra
- aur62028476-ra
- aur62035638-ra
- aur62014545-ra
- aur62002933-ra
- aur62018250-ra

RNA processing > RNA homeostasis > mRNA deadenylation-dependent decay > exoribonuclease (XRN4) (2):
aur62004998-ra, aur62000967-ra

RNA processing > RNA homeostasis > mRNA deadenylation-dependent decay > XRN4-exoribonuclease cofactor (LARP1) (2):
aur62037158-ra, aur62025106-ra

RNA processing > RNA homeostasis > mRNA deadenylation-dependent decay > mRNA decay factor (PAT1) (4):
aur62022387-ra, aur62034313-ra, aur62039885-ra, aur62040488-ra

RNA processing > RNA homeostasis > mRNA deadenylation-dependent decay > mRNA helicase (DHH1/DDX6) (5):
- aur62004325-ra
- aur62010608-ra
- aur62017250-ra
- aur62033320-ra
- aur62033339-ra

RNA processing > RNA homeostasis > mRNA deadenylation-dependent decay > exoribonuclease (SOV) (2):
aur62023366-ra, aur62023635-ra
